Polyprenyl Metabolism in Actinobaculum suis DSM 20639
Subsystem of EMBL GEMs Actinobaculum suis DSM 20639, a genome-scale metabolic model of Actinobaculum suis DSM 20639. It holds 4 reactions and 1 gene.
The model file names no subsystems; reactions are grouped by the subsystem or pathway that their identifiers have in BiGG, VMH, KEGG or MetaCyc, so a group may be only a fragment of its pathway.

reaction | equation | compartment | EC | gene rule | PMID
DCPDPS | Farnesyl diphosphate + 7 Isopentenyl diphosphate -> 7 Diphosphate + (E,E,E,E,E,E,E,Z,Z) Decaprenyl diphosphate | cytosol | - | - | -
UDPDPS2 | Isopentenyl diphosphate + (E,E,E,E,E,E,E,Z,Z) Decaprenyl diphosphate -> Diphosphate + Undecaprenyl diphosphate | cytosol | - | WP_065415337.1 | -
DPPS: Decaprenyl synthase | Farnesyl diphosphate + 7 Isopentenyl diphosphate -> 7 Diphosphate + All trans Decaprenyl diphosphate | cytosol | 2.5.1.91 | - | -
UDPDPS: Undecaprenyl-diphosphate synthase | Isopentenyl diphosphate + All trans Decaprenyl diphosphate -> Diphosphate + Undecaprenyl diphosphate | cytosol | - | WP_065415337.1 | -